Tetrahydrofolate biosynthesis in Lactobacillus acidophilus NCFM

Class: Cofactor biosynthesis. Proteins placed by automatic annotation (unreviewed entries).

Sub-pathway: 5,6,7,8-tetrahydrofolate from 7,8-dihydrofolate
Step 1 of 1: dihydrofolate reductase (EC 1.5.1.3). Genes: dfrA (LBA0902, Q5FKL5)
  (6S)-5,6,7,8-tetrahydrofolate + NADP(+) = 7,8-dihydrofolate + NADPH + H(+) [RHEA:15009]
